Organism: Cytospora leucostoma. Proteins placed by automatic annotation (unreviewed entries).

Member: enoyl-CoA hydratase 2 (EC 4.2.1.119); (3R)-hydroxyacyl-CoA dehydrogenase (EC 1.1.1.n12). Genes: VPNG_04802 (A0A423XBI7)
  a (3R)-3-hydroxyacyl-CoA = a (2E)-enoyl-CoA + H2O [RHEA:26526]
  a (3R)-3-hydroxyacyl-CoA + NAD(+) = a 3-oxoacyl-CoA + NADH + H(+) [RHEA:32711]
Other members. Genes: VPNG_05501 (A0A423XBH1)

Pathway: fatty acid beta-oxidation (lipid metabolism) in Cytospora leucostoma.
